RNA polymerase - Corynebacterium axilliensis
KEGG pathway caxi03020
Organism: Corynebacterium axilliensis (Prokaryotes > Bacteria > Actinomycetota > Corynebacterium)
Projected from a reference pathway through KEGG orthologs, so not all of it need apply to this organism.
Only part of this genome's gene assignments is listed here.
Class: Genetic Information Processing > Transcription

## Genes
- rpoZ (ACKFR8_02270): DNA-directed RNA polymerase subunit omega [K03060; EC 2.7.7.6]
